MapMan bin: RNA processing > RNA 3'-end processing > mRNA polyadenylation > Cleavage and Polyadenylation Specificity Factor (CPSF) complex > nuclease component CPSF73-I
Species: Setaria viridis
Database: MapMan bin assignment (PLAZA 5.0)
Identifier: 16.3.1.2.3
Parent bin: RNA processing > RNA 3'-end processing > mRNA polyadenylation > Cleavage and Polyadenylation Specificity Factor (CPSF) complex

Genes assigned to this bin (1):
- LOC117837515 (cleavage and polyadenylation specificity factor subunit 3-I)
